A KEGG organism pathway
Organism: Pseudomonas marginalis (Prokaryotes > Bacteria > other Gammaproteobacteria > Pseudomonas)
Projected from a reference pathway through KEGG orthologs, so not all of it need apply to this organism.
Only part of this genome's gene assignments is listed here.

Genes
  ligA (U0037_22980): DNA ligase (NAD+) [K01972; EC 6.5.1.2]
  ligB (U0037_28705): DNA ligase (NAD+) [K01972; EC 6.5.1.2]
  dnaB (U0037_02685): replicative DNA helicase [K02314; EC 5.6.2.3]
  dnaG (U0037_28105): DNA primase [K02316; EC 2.7.7.101]
  polA (U0037_00395): DNA polymerase I [K02335; EC 2.7.7.7]
  dnaE (U0037_06420): DNA polymerase III subunit alpha [K02337; EC 2.7.7.7]
  dnaN (U0037_00010): DNA polymerase III subunit beta [K02338; EC 2.7.7.7]
  holA (U0037_27170): DNA polymerase III subunit delta [K02340; EC 2.7.7.7]
  dnaX (U0037_22925): DNA polymerase III subunit gamma/tau [K02343; EC 2.7.7.7]
  rnhA (U0037_13255): ribonuclease HI [K03469; EC 3.1.26.4]
  rnhB (U0037_06415): ribonuclease HII [K03470; EC 3.1.26.4]

Name of this pathway: DNA replication - Pseudomonas marginalis
KEGG pathway pmab03030
Class: Genetic Information Processing > Replication and repair

A complex network of interacting proteins and enzymes is required for DNA replication. Generally, DNA replication follows a multistep enzymatic pathway. At the DNA replication fork, a DNA helicase (DnaB or MCM complex) precedes the DNA synthetic machinery and unwinds the duplex parental DNA in cooperation with the SSB or RPA. On the leading strand, replication occurs continuously in a 5 to 3 direction, whereas on the lagging strand, DNA replication occurs discontinuously by synthesis and joining of short Okazaki fragments. In prokaryotes, the leading strand replication apparatus consists of a DNA polymerase (pol III core), a sliding clamp (beta), and a clamp loader (gamma delta complex). The DNA primase (DnaG) is needed to form RNA primers. Normally, during replication of the lagging-strand DNA template, an RNA primer is removed either by an RNase H or by the 5 to 3 exonuclease activity of DNA pol I, and the DNA ligase joins the Okazaki fragments. In eukaryotes, three DNA polymerases (alpha, delta, and epsilon) have been identified. DNA primase forms a permanent complex with DNA polymerase alpha. PCNA and RFC function as a clamp and a clamp loader. FEN 1 and RNase H1 remove the RNA from the Okazaki fragments and DNA ligase I joins the DNA.
